Organism: Spirodela polyrhiza
Source: MapMan bin assignment (PLAZA 5.0)

Phosphoenolpyruvate carboxykinase (2):
Spipo0G0023800, Spipo2G0126500

Pyruvate orthophosphate dikinase activity (2):
Spipo14G0052500, Spipo3G0047400

Cytosolic fructose-1,6-bisphosphatase (2):
Spipo4G0110100, Spipo9G0039600

MapMan bin: Carbohydrate metabolism > gluconeogenesis
Identifier: 3.10
Parent bin: Carbohydrate metabolism
Child terms with annotated genes: Carbohydrate metabolism > gluconeogenesis > phosphoenolpyruvate carboxykinase (2); Carbohydrate metabolism > gluconeogenesis > pyruvate orthophosphate dikinase activity (2); Carbohydrate metabolism > gluconeogenesis > cytosolic fructose-1,6-bisphosphatase (2)
